# Arginine and proline metabolism - Pyrodictium abyssi
KEGG pathway pabi00330
Organism: Pyrodictium abyssi (Prokaryotes > Archaea > Thermoproteota > Pyrodictium)
Derived from the reference map by orthology, which does not show that the pathway is active here.
Class: Metabolism > Amino acid metabolism

## Polyamine biosynthesis, arginine => agmatine => putrescine => spermidine (module M00133, partly present)
1) L-Arginine => Agmatine. Reaction R00566. No gene is listed for this step.
2) Agmatine => Putrescine. Agmatine + H2O <=> Putrescine + Urea (R01157, EC 3.5.3.11). Catalysed by agmatinase: speB (PABY_03460).
3) New starting compound: S-Adenosyl-L-methionine => S-Adenosylmethioninamine. S-Adenosyl-L-methionine + H+ <=> S-Adenosylmethioninamine + CO2 (R00178, EC 4.1.1.50). Catalysed by S-adenosylmethionine decarboxylase: speD_1 (PABY_07780), speD_2 (PABY_10020).
4) S-Adenosylmethioninamine + Putrescine => Spermidine. S-Adenosylmethioninamine + Putrescine <=> 5'-Methylthioadenosine + Spermidine (R01920, EC 2.5.1.16). Catalysed by spermidine synthase: speE_1 (PABY_03530), speE_2 (PABY_20670).

## Further reactions
  (S)-1-Pyrroline-5-carboxylate <=> L-Proline. L-Proline + NADP+ <=> (S)-1-Pyrroline-5-carboxylate + NADPH + H+ (R01251, EC 1.5.1.2). Catalysed by pyrroline-5-carboxylate reductase: proC (PABY_22150).
  (S)-1-Pyrroline-5-carboxylate <=> L-Proline. L-Proline + NAD+ <=> (S)-1-Pyrroline-5-carboxylate + NADH + H+ (R01248, EC 1.5.1.2). Catalysed by pyrroline-5-carboxylate reductase: proC.
  N-Methylhydantoin <=> N-Carbamoylsarcosine. ATP + N-Methylhydantoin + 2 H2O <=> ADP + Orthophosphate + N-Carbamoylsarcosine (R03187, EC 3.5.2.14). Catalysed by N-methylhydantoinase A: PABY_06820; N-methylhydantoinase B: PABY_06830.
  L-1-Pyrroline-3-hydroxy-5-carboxylate => Hydroxyproline. Hydroxyproline + NAD+ <=> L-1-Pyrroline-3-hydroxy-5-carboxylate + NADH + H+ (R03291, EC 1.5.1.2). Catalysed by pyrroline-5-carboxylate reductase: proC.
  L-1-Pyrroline-3-hydroxy-5-carboxylate => Hydroxyproline. Hydroxyproline + NADP+ <=> L-1-Pyrroline-3-hydroxy-5-carboxylate + NADPH + H+ (R03293, EC 1.5.1.2). Catalysed by pyrroline-5-carboxylate reductase: proC.
  L-erythro-4-Hydroxyglutamate => (4R)-4-Hydroxy-2-oxoglutarate. L-erythro-4-Hydroxyglutamate + 2-Oxoglutarate <=> (4R)-4-Hydroxy-2-oxoglutarate + L-Glutamate (R05052, EC 2.6.1.1). Catalysed by aspartate aminotransferase: PABY_07280.

## Compounds on the reference map, across all species
Peptide; S-Adenosyl-L-methionine; Pyruvate; L-Glutamate; Glyoxylate; L-Arginine; L-Ornithine; Urea; Putrescine; L-Proline; Agmatine; Sarcosine; p-Coumaroyl-CoA; Creatine; Spermidine; 4-Aminobutanoate; Feruloyl-CoA; 5-Aminopentanoate; N-Carbamoylputrescine; L-Aspartate 4-semialdehyde; Nitric oxide; 4-Aminobutyraldehyde; Guanidinoacetate; Spermine; D-Proline; Creatinine; Homocarnosine; 1,3-Diaminopropane; 4-Guanidinobutanoate; N-Carbamoylsarcosine; 5-Amino-2-oxopentanoic acid; S-Adenosylmethioninamine; Hydroxyproline; L-Glutamate 5-semialdehyde; N-Acetyl-L-glutamate 5-semialdehyde; Nopaline; Phosphocreatine; N-Methylhydantoin; 4-Guanidinobutanal; N-Acetylputrescine; 4-Acetamidobutanoate; 4-Guanidinobutanamide; Phosphoguanidinoacetate; L-Glutamyl 5-phosphate; N2-Succinyl-L-arginine; Norspermidine; N2-Succinyl-L-ornithine; 1-Pyrroline-2-carboxylate; 5-Guanidino-2-oxopentanoate; (S)-1-Pyrroline-5-carboxylate; Octopine; L-1-Pyrroline-3-hydroxy-5-carboxylate; trans-3-Hydroxy-L-proline; N-Succinyl-L-glutamate; N-Succinyl-L-glutamate 5-semialdehyde; N(omega)-Hydroxyarginine; N4-Acetylaminobutanal; L-4-Hydroxyglutamate semialdehyde; L-Arginine phosphate; (4R)-4-Hydroxy-2-oxoglutarate; L-erythro-4-Hydroxyglutamate; Feruloylputrescine; gamma-L-Glutamylputrescine; gamma-Glutamyl-gamma-aminobutyraldehyde; 4-(L-gamma-Glutamylamino)butanoate; Carboxyspermidine; Carboxynorspermidine; p-Coumaroylputrescine; cis-3-Hydroxy-L-proline; N1-(3-Aminopropyl)agmatine; N1-[(S)-3-amino-3-carboxypropyl]agmatine

## Related pathways
  Citrate cycle (TCA cycle); Arginine biosynthesis; Alanine, aspartate and glutamate metabolism; Glycine, serine and threonine metabolism; Cysteine and methionine metabolism; Lysine degradation; beta-Alanine metabolism; D-Amino acid metabolism; Glutathione metabolism; Glyoxylate and dicarboxylate metabolism; Butanoate metabolism; Pantothenate and CoA biosynthesis
